# Vascular smooth muscle contraction - Falco cherrug (Saker falcon)
KEGG pathway fch04270
Organism: Falco cherrug (Saker falcon) (Eukaryotes > Animals > Birds > Falconiformes)
The steps and any description are KEGG's general ones. This genome's genes are matched to them by orthology.
Class: Organismal Systems > Circulatory system

[Interactions and regulation (reference wiring, genes placed by orthology)]
- Calcium cation activates CALM1 group (CALM1, CALM2, CALML4, 102058709 [CALM]).
- CALM1 group activates MYLK group (MYLK, MYLK2, MYLK3, 102051053 [MYLK]).
- MYLK group activates MYL9 by phosphorylation.
- AGT activates AGTR1.
- AGTR1 activates GNA11/102046812 [GNAQ] and GNA12/GNA13.
- GNA11/102046812 [GNAQ] activates PLA2G12B group (PLA2G12B, PLA2G10, PLA2G12A, PLA2G1B, PLA2G4B, PLA2G4F, PLA2G4A, PLA2G4C, PLA2G6, 102053427 [PLA2G], 102053214 [PLA2G], 102050704 [PLA2G], 114017210 [PLA2G], 102057637 [PLA2G4], 102053809 [PLA2G4], 102057301 [PLA2G4], 102057470 [PLA2G4], 102054155 [PLA2G4], 102053985 [PLA2G4]) and PLCB2/PLCB4/PLCB1.
- PLA2G12B group activates Arachidonate.
- PLCB2/PLCB4/PLCB1 activates D-myo-Inositol 1,4,5-trisphosphate and Diacylglycerol.
- D-myo-Inositol 1,4,5-trisphosphate activates ITPR1/ITPR2/ITPR3.
- Diacylglycerol activates PRKCA group (PRKCA, PRKCB, PRKCD, PRKCE, PRKCH, PRKCQ, 102049511 [PRKCG]).
- PRKCA group activates BRAF/RAF1.
- BRAF/RAF1 activates MAP2K1/MAP2K2 by phosphorylation.
- MAP2K1/MAP2K2 activates MAPK1 by phosphorylation.
- MAPK1 activates CALD1 by phosphorylation.
- GNA12/GNA13 activates AVPR1B and ARHGEF12/ARHGEF11.
- AVPR1B activates GNA11/102046812 [GNAQ].
- ARHGEF12/ARHGEF11 activates RHOA.
- RHOA activates ROCK1/ROCK2.
- ROCK1/ROCK2 inhibits PPP1CB group (PPP1CB, PPP1CC, PPP1CA, PPP1R12A, PPP1R12B).
- PPP1CB group inhibits MYL9 by dephosphorylation.
- L-Noradrenaline activates ADRA1A/ADRA1B/ADRA1D.
- ADRA1A/ADRA1B/ADRA1D activates GNA11/102046812 [GNAQ] and GNA12/GNA13.
- 20-HETE inhibits KCNMA1 group (KCNMA1, KCNMB1, KCNMB2, KCNMB4).
- The complex of MYL9 + MYH10/MYH9/MYH11 binds ACTA2/ACTG2.
- EDN1/EDN2/EDN3 activates EDNRA.
- EDNRA activates GNA11/102046812 [GNAQ] and GNA12/GNA13.
- 102050034 [AVP] activates AVPR1B.
- Adenosine activates ADORA2A/ADORA2B.
- ADORA2A/ADORA2B activates GNAS.
- GNAS activates ADCY1 group (ADCY1, ADCY2, ADCY3, ADCY5, ADCY6, ADCY7, ADCY8, ADCY9).
- ADCY1 group activates 3',5'-Cyclic AMP.
- 3',5'-Cyclic AMP activates PRKACB.
- PRKACB activates KCNMA1 group.
- PRKACB inhibits MYLK group and ITPR1/ITPR2/ITPR3.
- CALCB activates CALCRL group (CALCRL, RAMP1, RAMP2, RAMP3).
- CALCRL group activates GNAS.
- ADM/ADM2 activates CALCRL group.
- 14,15-EET/11,12-EET/8,9-EET activates KCNMA1 group.
- The complex of MYH10/MYH9/MYH11 + MYL9 dissociates from ACTA2/ACTG2.
- 106631773 [NPPC] activates NPR2.
- Nitric oxide activates GUCY1A1 group (GUCY1A1, GUCY1A2, GUCY1B1, 102054518 [GUCY1B]).
- GUCY1A1 group activates 3',5'-Cyclic GMP.
- 3',5'-Cyclic GMP activates PRKG1.
- PRKG1 activates KCNMA1 group and PPP1CB group.
- PRKG1 activates IRAG1 by phosphorylation.
- IRAG1 inhibits ITPR1/ITPR2/ITPR3.

[Genes]
- ADRA1A (102049705): alpha-1A adrenergic receptor [K04135]
- ADRA1B (102047141): alpha-1B adrenergic receptor [K04136]
- ADRA1D (102051126): alpha-1D adrenergic receptor [K04137]
- AGT (102048720): angiotensinogen [K09821]
- AGTR1 (102052791): type-1 angiotensin II receptor [K04166]
- EDN1 (102058534): endothelin-1 [K16366]
- EDN2 (102059682): endothelin-2 [K16367]
- EDN3 (114017465): endothelin-3 [K05227]
- EDNRA (102058608): endothelin-1 receptor [K04197]
- 102050034: vasotocin-neurophysin VT [K05242]
- AVPR1B (102051455): vasopressin V1b receptor [K04227]
- 102046812: guanine nucleotide-binding protein G(q) subunit alpha [K04634]
- GNA11 (102051778): LOW QUALITY PROTEIN: guanine nucleotide-binding protein subunit alpha-11 [K04635]
- 102053427: basic phospholipase A2 Cdr-13-like [K01047; EC 3.1.1.4]
- PLA2G12B (102054372): group XIIB secretory phospholipase A2-like protein isoform X1 [K01047; EC 3.1.1.4]
- 102053214: phospholipase A2-like [K01047; EC 3.1.1.4]
- 102050704: phospholipase A2, membrane associated [K01047; EC 3.1.1.4]
- PLA2G10 (102049784): LOW QUALITY PROTEIN: phospholipase A2 [K01047; EC 3.1.1.4]
- PLA2G12A (102049790): group XIIA secretory phospholipase A2 [K01047; EC 3.1.1.4]
- PLA2G1B (102053432): phospholipase A2 [K01047; EC 3.1.1.4]
- 114017210: basic phospholipase A2 A-like [K01047; EC 3.1.1.4]
- 102057637: LOW QUALITY PROTEIN: cytosolic phospholipase A2 epsilon [K16342; EC 3.1.1.4]
- PLA2G4B (102054682): cytosolic phospholipase A2 beta isoform X1 [K16342; EC 3.1.1.4]
- 102053809: cytosolic phospholipase A2 epsilon-like [K16342; EC 3.1.1.4]
- 102057301: cytosolic phospholipase A2 epsilon-like [K16342; EC 3.1.1.4]
- 102057470: cytosolic phospholipase A2 epsilon-like [K16342; EC 3.1.1.4]
- 102054155: cytosolic phospholipase A2 epsilon-like [K16342; EC 3.1.1.4]
- 102053985: cytosolic phospholipase A2 epsilon-like [K16342; EC 3.1.1.4]
- PLA2G4F (102056440): cytosolic phospholipase A2 zeta [K16342; EC 3.1.1.4]
- PLA2G4A (102050179): cytosolic phospholipase A2 isoform X1 [K16342; EC 3.1.1.4]
- PLA2G4C (114017812): cytosolic phospholipase A2 gamma [K16342; EC 3.1.1.4]
- PLA2G6 (102054654): 85/88 kDa calcium-independent phospholipase A2 isoform X1 [K16343; EC 3.1.1.4]
- KCNMA1 (102050777): calcium-activated potassium channel subunit alpha-1 isoform X15 [K04936]
- KCNMB1 (102056620): calcium-activated potassium channel subunit beta-1 [K04937]
- KCNMB2 (102048606): calcium-activated potassium channel subunit beta-2 isoform X2 [K04938]
- KCNMB4 (114017315): calcium-activated potassium channel subunit beta-4 [K04941]
- CACNA1C (102048150): voltage-dependent L-type calcium channel subunit alpha-1C isoform X1 [K04850]
- CACNA1D (102054190): LOW QUALITY PROTEIN: voltage-dependent L-type calcium channel subunit alpha-1D [K04851]
- CACNA1F (102046341): LOW QUALITY PROTEIN: voltage-dependent L-type calcium channel subunit alpha-1F-like [K04853]
- CACNA1S (102058184): voltage-dependent L-type calcium channel subunit alpha-1S isoform X11 [K04857]
- CALM1 (102049588): calmodulin-1 [K02183]
- CALM2 (102058651): calmodulin-2 [K02183]
- 102058709: calmodulin, striated muscle [K02183]
- CALML4 (102055619): calmodulin-like protein 4 isoform X1 [K02183]
- 102051053: myosin light chain kinase, smooth muscle-like isoform X2 [K00907; EC 2.7.11.18]
- MYLK (102050025): myosin light chain kinase, smooth muscle isoform X1 [K00907; EC 2.7.11.18]
- MYLK2 (102051042): myosin light chain kinase 2, skeletal/cardiac muscle [K00907; EC 2.7.11.18]
- MYLK3 (102058744): myosin light chain kinase 3 isoform X1 [K00907; EC 2.7.11.18]
- MYL9 (102048471): myosin regulatory light polypeptide 9 [K12755]
- MYH10 (102058172): myosin-10 isoform X1 [K10352]
- MYH9 (102056402): myosin-9 [K10352]
- MYH11 (102051154): myosin-11 isoform X1 [K10352]
- PLCB2 (102048018): 1-phosphatidylinositol 4,5-bisphosphate phosphodiesterase beta-2 isoform X1 [K05858; EC 3.1.4.11]
- PLCB4 (102054421): 1-phosphatidylinositol 4,5-bisphosphate phosphodiesterase beta-4 [K05858; EC 3.1.4.11]
- PLCB1 (102048448): 1-phosphatidylinositol 4,5-bisphosphate phosphodiesterase beta-1 isoform X1 [K05858; EC 3.1.4.11]
- ITPR1 (102050701): inositol 1,4,5-trisphosphate receptor type 1 [K04958]
- ITPR2 (102052635): inositol 1,4,5-trisphosphate receptor type 2 isoform X1 [K04959]
- ITPR3 (102057380): inositol 1,4,5-trisphosphate receptor type 3 [K04960]
- PRKCA (102053069): protein kinase C alpha type [K02677; EC 2.7.11.13]
- PRKCB (102047370): protein kinase C beta type [K19662; EC 2.7.11.13]
- 102049511: protein kinase C gamma type [K19663; EC 2.7.11.13]
- PRKCD (102049783): protein kinase C delta type isoform X1 [K06068; EC 2.7.11.13]
- PRKCE (102059448): protein kinase C epsilon type isoform X1 [K18050; EC 2.7.11.13]
- PRKCH (102045962): protein kinase C eta type [K18051; EC 2.7.11.13]
- PRKCQ (102055219): protein kinase C theta type [K18052; EC 2.7.11.13]
- BRAF (102056938): serine/threonine-protein kinase B-raf isoform X1 [K04365; EC 2.7.11.1]
- RAF1 (102051503): RAF proto-oncogene serine/threonine-protein kinase isoform X1 [K04366; EC 2.7.11.1]
- MAP2K1 (102053397): dual specificity mitogen-activated protein kinase kinase 1 isoform X1 [K04368; EC 2.7.12.2]
- MAP2K2 (102049695): dual specificity mitogen-activated protein kinase kinase 2 [K04369; EC 2.7.12.2]
- MAPK1 (102048221): LOW QUALITY PROTEIN: mitogen-activated protein kinase 1 [K04371; EC 2.7.11.24]
- CALD1 (102046489): caldesmon isoform X1 [K12327]
- ACTA2 (102045674): actin, aortic smooth muscle [K12313]
- ACTG2 (102046705): actin, gamma-enteric smooth muscle [K12315]
- PPP1CB (102058478): serine/threonine-protein phosphatase PP1-beta catalytic subunit [K06269; EC 3.1.3.16]
- PPP1CC (102054093): serine/threonine-protein phosphatase PP1-gamma catalytic subunit [K06269; EC 3.1.3.16]
- PPP1CA (102053170): serine/threonine-protein phosphatase PP1-alpha catalytic subunit [K06269; EC 3.1.3.16]
- PPP1R12A (102052384): protein phosphatase 1 regulatory subunit 12A isoform X3 [K06270]
- PPP1R12B (102059378): protein phosphatase 1 regulatory subunit 12B isoform X3 [K12329]
- GNA12 (102059010): guanine nucleotide-binding protein subunit alpha-12 [K04346]
- GNA13 (102052233): guanine nucleotide-binding protein subunit alpha-13 [K04639]
- ARHGEF12 (102057692): rho guanine nucleotide exchange factor 12 isoform X1 [K07532]
- ARHGEF11 (102060060): rho guanine nucleotide exchange factor 11 [K12331]
- RHOA (102049160): transforming protein RhoA [K04513]
- ROCK1 (102052286): rho-associated protein kinase 1 [K04514; EC 2.7.11.39]
- ROCK2 (102053908): rho-associated protein kinase 2 isoform X1 [K17388; EC 2.7.11.39]
- ADORA2A (102052336): adenosine receptor A2a [K04266]
- ADORA2B (102048085): adenosine receptor A2b [K04267]
- CALCB (102059132): calcitonin gene-related peptide 2 isoform X1 [K12332]
- ADM (114016804): ADM [K12333]
- ADM2 (102050122): ADM2 [K25343]
- CALCRL (102058299): calcitonin gene-related peptide type 1 receptor isoform X1 [K04577]
- RAMP1 (114015033): receptor activity-modifying protein 1 [K08447]
- RAMP2 (102052206): receptor activity-modifying protein 2 [K08448]
- RAMP3 (102055407): receptor activity-modifying protein 3 isoform X1 [K08449]
- GNAS (102059934): guanine nucleotide-binding protein G(s) subunit alpha [K04632]
- ADCY1 (102056699): adenylate cyclase type 1 [K08041; EC 4.6.1.1]
- ADCY2 (102049688): adenylate cyclase type 2 isoform X1 [K08042; EC 4.6.1.1]
- ADCY3 (102047195): LOW QUALITY PROTEIN: adenylate cyclase type 3 [K08043; EC 4.6.1.1]
- ADCY5 (102049855): adenylate cyclase type 5 isoform X1 [K08045; EC 4.6.1.1]
- ADCY6 (102050328): adenylate cyclase type 6 [K08046; EC 4.6.1.1]
- ADCY7 (102052224): adenylate cyclase type 7 [K08047; EC 4.6.1.1]
- ADCY8 (102056487): adenylate cyclase type 8 isoform X1 [K08048; EC 4.6.1.1]
- ADCY9 (102047847): adenylate cyclase type 9 [K08049; EC 4.6.1.1]
- PRKACB (102052736): cAMP-dependent protein kinase catalytic subunit beta isoform X1 [K04345; EC 2.7.11.11]
- 102053285: natriuretic peptides A [K12334]
- 106631773: C-type natriuretic peptide-like [K12336]
- NPR2 (102051925): atrial natriuretic peptide receptor 2 [K12324; EC 4.6.1.2]
- PRKG1 (102051167): cGMP-dependent protein kinase 1 [K07376; EC 2.7.11.12]
- IRAG1 (102047590): protein MRVI1 isoform X1 [K12337]
- GUCY1A1 (102046999): guanylate cyclase soluble subunit alpha-1 [K12318; EC 4.6.1.2]
- GUCY1A2 (102059430): guanylate cyclase soluble subunit alpha-2 [K12318; EC 4.6.1.2]
- GUCY1B1 (102048540): guanylate cyclase soluble subunit beta-1 isoform X1 [K12319; EC 4.6.1.2]
- 102054518: guanylate cyclase soluble subunit beta-2-like [K12319; EC 4.6.1.2]
